Organism: Nocardia yunnanensis. Proteins placed by automatic annotation (unreviewed entries).

Sub-pathway: L-leucine from 3-methyl-2-oxobutanoate
Step 1 of 4: 2-isopropylmalate synthase (EC 2.3.3.13). Genes: leuA (D7D52_03410, A0A386Z5Y3), leuA (D7D52_22815, A0A386ZFI5)
  3-methyl-2-oxobutanoate + acetyl-CoA + H2O = (2S)-2-isopropylmalate + CoA + H(+) [RHEA:21524]
Step 2 of 4: 3-isopropylmalate dehydratase (EC 4.2.1.33). Genes: leuD (D7D52_16245, A0A386ZC60), leuC (D7D52_16240, A0A386ZCT8)
  (2R,3S)-3-isopropylmalate = (2S)-2-isopropylmalate [RHEA:32287]
Step 3 of 4: 3-isopropylmalate dehydrogenase (EC 1.1.1.85). Genes: leuB (D7D52_16200, A0A386ZN68)
  (2R,3S)-3-isopropylmalate + NAD(+) = 4-methyl-2-oxopentanoate + CO2 + NADH [RHEA:32271]
Step 4 of 4: branched-chain-amino-acid transaminase (EC 2.6.1.42). Genes: D7D52_18500 (A0A386ZCD1)
  L-leucine + 2-oxoglutarate = 4-methyl-2-oxopentanoate + L-glutamate [RHEA:18321]
  L-valine + 2-oxoglutarate = 3-methyl-2-oxobutanoate + L-glutamate [RHEA:24813]
  L-isoleucine + 2-oxoglutarate = (S)-3-methyl-2-oxopentanoate + L-glutamate [RHEA:24801]

Pathway: L-leucine biosynthesis (amino-acid biosynthesis) in Nocardia yunnanensis.
